Organism: Xenopus tropicalis

Inferred computationally, by protein orthology, from the curated human pathway; names of forms and residue numbers follow that pathway's proteins.

Steps:

1. GRB2-1:SOS1 binds p-Y-SHC
Equation: GRB2-1:SOS1 + p-Y-SHC → GRB2-1:SOS1:p-Y-SHC
Compartment: cytosol
Where:
  GRB2-1:SOS1 = complex of SOS1, GRB2-1
  p-Y-SHC = any of p-Y-SHC2, phospho-shc3
  p-Y-SHC2: with O4'-phospho-L-tyrosine
  phospho-shc3: with O4'-phospho-L-tyrosine
  GRB2-1:SOS1:p-Y-SHC = complex of GRB2-1:SOS1, p-Y-SHC
Evidence (PubMed): 8810325
Follows, from another pathway: GRB2-1 binds SOS1

Participating genes (sub-pathways included) (5): grb2, ralgds, shc2, shc3, sos1

Pathway: Signalling to RAS
Reactome R-XTR-167044; GO: Ras protein signal transduction (GO:0007265)

Parent pathway: Signalling to ERKs
Sub-pathways:
- p38MAPK events

Evidence (PubMed): 11520933